Pathway: HIF-1 signaling pathway - Lagenorhynchus albirostris (white-beaked dolphin)
KEGG pathway lalb04066
Organism: Lagenorhynchus albirostris (white-beaked dolphin) (Eukaryotes > Animals > Mammals > Artiodactyla)
The steps and any description are KEGG's general ones. This genome's genes are matched to them by orthology.
Class: Environmental Information Processing > Signal transduction

[Interactions and regulation (reference wiring, genes placed by orthology)]
- IL6 activates IL6R.
- IL6R indirectly activates STAT3.
- STAT3 induces expression of HIF1A.
- IFNG activates IFNGR1/IFNGR2.
- IFNGR1/IFNGR2 indirectly activates RELA/NFKB1.
- RELA/NFKB1 induces expression of HIF1A.
- INS/EGF/IGF1 activates INSR group (INSR, EGFR, IGF1R, ERBB2).
- INSR group indirectly activates MAP2K1/MAP2K2 and PIK3CD group (PIK3CD, PIK3CB, PIK3CA, PIK3R3, PIK3R1, PIK3R2).
- MAP2K1/MAP2K2 activates MAPK3/MAPK1.
- MAPK3/MAPK1 activates MKNK1/MKNK2.
- MAPK3/MAPK1 inhibits EIF4EBP1.
- MKNK1/MKNK2 activates EIF4E1B/EIF4E/EIF4E2.
- EIF4EBP1 inhibits EIF4E1B/EIF4E/EIF4E2.
- PIK3CD group activates AKT3/AKT2/AKT1.
- AKT3/AKT2/AKT1 indirectly activates MTOR.
- MTOR activates RPS6KB1/RPS6KB2.
- MTOR inhibits EIF4EBP1.
- RPS6KB1/RPS6KB2 activates RPS6.
- Lipopolysaccharide activates TLR4.
- TLR4 indirectly activates RELA/NFKB1.
- The complex of VHL/132529859 [VHL] + RBX1/132529924 [RBX1] + ELOB/132516107 [ELOB] + ELOC inhibits HIF1A by ubiquitination.
- Nitric oxide inhibits EGLN1/EGLN2/EGLN3.
- EGLN1/EGLN2/EGLN3 activates HIF1A.
- Oxygen activates EGLN1/EGLN2/EGLN3.
- Fe2+ activates EGLN1/EGLN2/EGLN3.
- The complex of ARNT + CREBBP/EP300 + HIF1A induces expression of TIMP1, LTBR, EPO, TFRC, VEGFA, EGF, SERPINE1, ANGPT1/ANGPT2/ANGPT4, TEK, EDN1, NOS2, NOS3, HMOX1, NPPA, SLC2A1, PDK1, HK1 group (HK1, HKDC1, HK3, HK2), PFKL/PFKP/PFKM, GAPDH, ALDOA/ALDOC/ALDOB, PGK1/132515500 [PGK], PFKFB3, 132525951 [LDH]/132525952 [LDH], BCL2, CDKN1A/CDKN1B and ENO3/ENO1/ENO2.
- Ascorbate activates EGLN1/EGLN2/EGLN3.
- 2-Oxoglutarate activates EGLN1/EGLN2/EGLN3.
- CYBB activates Superoxide.
- Superoxide activates PLCG1/PLCG2.
- PLCG1/PLCG2 activates Diacylglycerol and D-myo-Inositol 1,4,5-trisphosphate.
- Diacylglycerol activates PRKCA/PRKCB/PRKCG.
- PRKCA/PRKCB/PRKCG activates MTOR.
- PRKCA/PRKCB/PRKCG inhibits EGLN1/EGLN2/EGLN3.
- Calcium cation activates CAMK2G group (CAMK2G, CAMK2A, CAMK2D, CAMK2B).
- CAMK2G group activates CREBBP/EP300.
- PDK1 inhibits PDHA1 group (PDHA1, PDHA2, PDHB, 132513855 [PDHA]) by phosphorylation.

[Genes]
- 132525951: LOW QUALITY PROTEIN: L-lactate dehydrogenase C chain-like [K00016; EC 1.1.1.27]
- 132525952: L-lactate dehydrogenase A chain [K00016; EC 1.1.1.27]
- GAPDH (132530042): glyceraldehyde 3-phosphate dehydrogenase (phosphorylating) [K00134; EC 1.2.1.12]
- 132513855: pyruvate dehydrogenase E1 component subunit alpha [K00161; EC 1.2.4.1]
- PDHA1 (132513856): pyruvate dehydrogenase E1 component subunit alpha [K00161; EC 1.2.4.1]
- PDHA2 (132519185): pyruvate dehydrogenase E1 component subunit alpha [K00161; EC 1.2.4.1]
- PDHB (132526884): pyruvate dehydrogenase E1 component subunit beta [K00162; EC 1.2.4.1]
- HMOX1 (132528635): heme oxygenase 1 [K00510; EC 1.14.14.18]
- HK1 (132506810): hexokinase [K00844; EC 2.7.1.1]
- HKDC1 (132507174): hexokinase [K00844; EC 2.7.1.1]
- HK3 (132517318): hexokinase [K00844; EC 2.7.1.1]
- HK2 (132531085): hexokinase [K00844; EC 2.7.1.1]
- PFKL (132521376): (RefSeq) ATP-dependent 6-phosphofructokinase, liver type isoform X1 [K00850; EC 2.7.1.11]
- PFKP (132524449): (RefSeq) ATP-dependent 6-phosphofructokinase, platelet type [K00850; EC 2.7.1.11]
- PFKM (132529635): (RefSeq) ATP-dependent 6-phosphofructokinase, muscle type [K00850; EC 2.7.1.11]
- PIK3CD (132515254): phosphatidylinositol-4,5-bisphosphate 3-kinase catalytic subunit alpha/beta/delta [K00922; EC 2.7.1.153]
- PIK3CB (132520904): phosphatidylinositol-4,5-bisphosphate 3-kinase catalytic subunit alpha/beta/delta [K00922; EC 2.7.1.153]
- PIK3CA (132521007): phosphatidylinositol-4,5-bisphosphate 3-kinase catalytic subunit alpha/beta/delta [K00922; EC 2.7.1.153]
- PGK1 (132512867): phosphoglycerate kinase [K00927; EC 2.7.2.3]
- 132515500: phosphoglycerate kinase [K00927; EC 2.7.2.3]
- PFKFB3 (132526025): 6-phosphofructo-2-kinase / fructose-2,6-biphosphatase 3 [K01103; EC 2.7.1.105, 3.1.3.46]
- PLCG1 (132506479): phosphatidylinositol phospholipase C, gamma-1 [K01116; EC 3.1.4.11]
- ALDOA (132505553): fructose-bisphosphate aldolase, class I [K01623; EC 4.1.2.13]
- ALDOC (132510756): fructose-bisphosphate aldolase, class I [K01623; EC 4.1.2.13]
- ALDOB (132522819): fructose-bisphosphate aldolase, class I [K01623; EC 4.1.2.13]
- ENO3 (132511852): enolase 1/2/3 [K01689; EC 4.2.1.11]
- ENO1 (132515264): enolase 1/2/3 [K01689; EC 4.2.1.11]
- ENO2 (132529916): enolase 1/2/3 [K01689; EC 4.2.1.11]
- BCL2 (132532330): (RefSeq) apoptosis regulator Bcl-2 isoform X1 [K02161]
- NFKB1 (132519670): nuclear factor NF-kappa-B p105 subunit [K02580]
- PIK3R3 (132514819): phosphoinositide-3-kinase regulatory subunit alpha/beta/delta [K02649]
- PIK3R1 (132516864): phosphoinositide-3-kinase regulatory subunit alpha/beta/delta [K02649]
- PIK3R2 (132517475): phosphoinositide-3-kinase regulatory subunit alpha/beta/delta [K02649]
- PRKCA (132511773): classical protein kinase C alpha type [K02677; EC 2.7.11.13]
- RPS6 (132523661): small ribosomal subunit protein eS6 [K02991]
- LTBR (132530049): lymphotoxin beta receptor TNFR superfamily member 3 [K03159]
- EIF4E1B (132518434): translation initiation factor 4E [K03259]
- EIF4E (132519653): translation initiation factor 4E [K03259]
- EIF4E2 (132522010): translation initiation factor 4E [K03259]
- RBX1 (132528701): E3 ubiquitin-protein ligase RBX1 [K03868; EC 2.3.2.32]
- 132529924: E3 ubiquitin-protein ligase RBX1 [K03868; EC 2.3.2.32]
- CUL2 (132526592): cullin 2 [K03870]
- VHL (132527826): von Hippel-Lindau disease tumor supressor [K03871]
- 132529859: von Hippel-Lindau disease tumor supressor [K03871]
- ELOC (132507764): elongin-C [K03872]
- ELOB (132505379): elongin-B [K03873]
- 132516107: elongin-B-like [K03873]
- SERPINE1 (132505546): plasminogen activator inhibitor 1 [K03982]
- EGF (132519463): epidermal growth factor [K04357]
- EGFR (132524903): epidermal growth factor receptor [K04361; EC 2.7.10.1]
- MAP2K1 (132522244): mitogen-activated protein kinase kinase 1 [K04368; EC 2.7.12.2]
- MAP2K2 (132517752): mitogen-activated protein kinase kinase 2 [K04369; EC 2.7.12.2]
- MAPK3 (132504703): mitogen-activated protein kinase 1/3 [K04371; EC 2.7.11.24]
- MAPK1 (132532361): mitogen-activated protein kinase 1/3 [K04371; EC 2.7.11.24]
- MKNK1 (132514810): MAP kinase interacting serine/threonine kinase [K04372; EC 2.7.11.1]
- MKNK2 (132517804): MAP kinase interacting serine/threonine kinase [K04372; EC 2.7.11.1]
- AKT3 (132508501): RAC serine/threonine-protein kinase [K04456; EC 2.7.11.1]
- AKT2 (132510312): RAC serine/threonine-protein kinase [K04456; EC 2.7.11.1]
- AKT1 (132520052): RAC serine/threonine-protein kinase [K04456; EC 2.7.11.1]
- CREBBP (132506391): E1A/CREB-binding protein [K04498; EC 2.3.1.48]
- EP300 (132528630): E1A/CREB-binding protein [K04498; EC 2.3.1.48]
- CAMK2G (132507250): calcium/calmodulin-dependent protein kinase (CaM kinase) II [K04515; EC 2.7.11.17]
- CAMK2A (132517212): calcium/calmodulin-dependent protein kinase (CaM kinase) II [K04515; EC 2.7.11.17]
- CAMK2D (132519993): calcium/calmodulin-dependent protein kinase (CaM kinase) II [K04515; EC 2.7.11.17]
- CAMK2B (132524869): calcium/calmodulin-dependent protein kinase (CaM kinase) II [K04515; EC 2.7.11.17]
- INS (132526579): insulin [K04526]
- INSR (132517699): insulin receptor [K04527; EC 2.7.10.1]
- IFNG (132528748): interferon gamma [K04687]
- RPS6KB1 (132511685): ribosomal protein S6 kinase beta [K04688; EC 2.7.11.1]
- RPS6KB2 (132525571): ribosomal protein S6 kinase beta [K04688; EC 2.7.11.1]
- STAT3 (132511749): signal transducer and activator of transcription 3 [K04692]
- RELA (132525632): transcription factor p65 [K04735]
- IL6R (132513386): interleukin 6 receptor [K05055]
- ERBB2 (132511791): receptor tyrosine-protein kinase erbB-2 [K05083; EC 2.7.10.1]
- IGF1R (132523918): insulin-like growth factor 1 receptor [K05087; EC 2.7.10.1]
- TEK (132523702): endothelial-specific receptor tyrosine kinase [K05121; EC 2.7.10.1]
- IFNGR1 (132530701): interferon gamma receptor 1 [K05132]
- IFNGR2 (132521311): interferon gamma receptor 2 [K05133]
- IL6 (132524295): interleukin 6 [K05405]
- EPO (132505544): erythropoietin [K05437]
- VEGFA (132527905): vascular endothelial growth factor A [K05448]
- IGF1 (132528728): insulin-like growth factor 1 [K05459]
- ANGPT1 (132507767): angiopoietin 1 [K05465]
- ANGPT2 (132512553): angiopoietin 2 [K05466]
- ANGPT4 (132506020): angiopoietin 4 [K05467]
- PLCG2 (132509732): phosphatidylinositol phospholipase C, gamma-2 [K05859; EC 3.1.4.11]
- TFRC (132521124): transferrin receptor [K06503]
- CDKN1B (132529832): cyclin-dependent kinase inhibitor 1B [K06624]
- CDKN1A (132527291): cyclin-dependent kinase inhibitor 1A [K06625]
- MTOR (132515236): serine/threonine-protein kinase mTOR [K07203; EC 2.7.11.1]
- EIF4EBP1 (132512663): eukaryotic translation initiation factor 4E binding protein 1 [K07205]
- SLC2A1 (132514868): MFS transporter, SP family, solute carrier family 2 (facilitated glucose transporter), member 1 [K07299]
- HIF1A (132515343): hypoxia-inducible factor 1 alpha [K08268]
- EPAS1 (132531821): hypoxia-inducible factor 2 alpha [K09095]
- ARNT (132514395): aryl hydrocarbon receptor nuclear translocator [K09097]
- EGLN1 (132507155): hypoxia-inducible factor prolyl hydroxylase [K09592; EC 1.14.11.29]
- EGLN2 (132510084): hypoxia-inducible factor prolyl hydroxylase [K09592; EC 1.14.11.29]
- EGLN3 (132517153): hypoxia-inducible factor prolyl hydroxylase [K09592; EC 1.14.11.29]
- TLR4 (132523403): toll-like receptor 4 [K10160]
- PDK1 (132522298): pyruvate dehydrogenase kinase isoform 1 [K12077; EC 2.7.11.2]
- NPPA (132515619): natriuretic peptide A [K12334]
- NOS2 (132511200): nitric-oxide synthase, inducible [K13241; EC 1.14.13.39]
- NOS3 (132524458): nitric-oxide synthase, endothelial [K13242; EC 1.14.13.39]
- EDN1 (132527707): endothelin-1 [K16366]
- TIMP1 (132513286): metalloproteinase inhibitor 1 [K16451]
- PRKCB (132504690): classical protein kinase C beta type [K19662; EC 2.7.11.13]
- PRKCG (132509757): classical protein kinase C gamma type [K19663; EC 2.7.11.13]
- CYBB (132513311): NADPH oxidase 2 [K21421; EC 1.-.-.-]
